MapMan bin: RNA biosynthesis > RNA polymerase II-dependent transcription > transcription elongation > ELONGATOR transcription elongation complex > component ELP4
Species: Actinidia chinensis
Database: MapMan bin assignment (PLAZA 5.0)
Identifier: 15.3.5.2.4
Parent bin: RNA biosynthesis > RNA polymerase II-dependent transcription > transcription elongation > ELONGATOR transcription elongation complex

Genes assigned to this bin (1):
- Actinidia05483
